Organism: Canis lupus familiaris

Receptors in cell-cell communication lists:
1. CD36: listed by ConnectomeDB2025; inferred from the human pair; PMID 36178190

Ligand: VWC2L